Organism: Zhongshania aliphaticivorans. Proteins placed by automatic annotation (unreviewed entries).

Member: purine-nucleoside phosphorylase (EC 2.4.2.1). Genes: IHBHHGIJ_01511 (A0A5S9QDB0)
  a purine D-ribonucleoside + phosphate = a purine nucleobase + alpha-D-ribose 1-phosphate [RHEA:19805]

Pathway: purine nucleoside salvage (purine metabolism) in Zhongshania aliphaticivorans.
